Nitrogen metabolism in Listeria ivanovii (strain ATCC BAA-678 / PAM 55)
Subsystem of Path2Models BMID000000140283, a genome-scale metabolic model of Listeria ivanovii (strain ATCC BAA-678 / PAM 55). It holds 10 reactions and 9 genes.
The model assigns no subsystems; reactions are grouped by the KEGG pathway of their KEGG reaction, so a group may be only a fragment of its pathway. Arrows are two-way because the pipeline did not curate directions.

reaction | equation | compartment | EC | gene rule | PMID
MNXR32767_i: L-Glutamate:ammonia ligase (ADP-forming) | H(+) + L-glutamine zwitterion + ADP + phosphate <-> NH4(+) + ATP + L-glutamate | intracellular | 6.3.1.2 | LIV_1250 | -
MNXR31609_i: L-Glutamate:NADP+ oxidoreductase (transaminating) | H(+) + 2-oxoglutarate + L-glutamine zwitterion + NADPH <-> NADP(+) + 2 L-glutamate | intracellular | 1.4.1.13 | LIV_1709 or LIV_1710 or LIV_0488 or LIV_1877 or LIV_1639 | -
MNXR31608_i: L-glutamate:NAD+ oxidoreductase (transaminating) | H(+) + NADH(2-) + 2-oxoglutarate + L-glutamine zwitterion <-> NAD(+) + 2 L-glutamate | intracellular | 1.4.1.14 | LIV_1709 or LIV_1710 or LIV_0488 or LIV_1877 or LIV_1639 | -
MNXR33333_i: L-Glutamate:NADP+ oxidoreductase (deaminating) | H2O + NADP(+) + L-glutamate <-> H(+) + NH4(+) + 2-oxoglutarate + NADPH | intracellular | 1.4.1.13, 1.4.1.2, 1.4.1.3, 1.4.1.4 | LIV_0488 or LIV_1709 or LIV_1710 or LIV_1877 | -
MNXR32818_i: L-glutamate:NAD+ oxidoreductase (deaminating) | H2O + NAD(+) + L-glutamate <-> H(+) + NADH(2-) + NH4(+) + 2-oxoglutarate | intracellular | 1.4.1.2, 1.4.1.3, 1.4.1.4 | LIV_0488 or LIV_1709 or LIV_1710 or LIV_1877 | -
MNXR59798_i: Reduced flavodoxin:dinitrogen oxidoreductase (ATP-hydrolysing) | H2O + ATP + 6 a reduced flavodoxin + dinitrogen <-> 2 NH4(+) + 6 an oxidized flavodoxin + ADP + phosphate | intracellular | 1.19.6.1 | LIV_1686 | -
MNXR6370_i: Carbon-dioxide:ammonia ligase (ADP-forming,carbamate-phosphorylating) | 3 H(+) + carbamoyl phosphate(2-) + 2 ADP + phosphate <-> CO(2) + NH4(+) + H2O + 2 ATP | intracellular | 6.3.4.16 | LIV_0037 | -
MNXR2856_i: carbonate hydro-lyase (carbon-dioxide-forming) | H(+) + bicarbonate <-> CO(2) + H2O | intracellular | 1.6.5.4, 4.2.1.1 | LIV_0745 | -
MNXR56267_i: reduced ferredoxin:dinitrogen oxidoreductase (ATP-hydrolysing) | 8 H(+) + 8 reduced ferredoxin + 16 H2O + 16 ATP + dinitrogen <-> 2 NH4(+) + 8 oxidized ferredoxin + 16 ADP + 16 phosphate + H2 | intracellular | 1.18.6.1 | LIV_1686 | -
MNXR5992_i: ATP:carbamate phosphotransferase | ATP + carbamate <-> carbamoyl phosphate(2-) + ADP | intracellular | 2.7.2.2, 6.3.4.16 | LIV_0037 | -

Genes: LIV_1709, LIV_1710, LIV_0488, LIV_1877, LIV_1639, LIV_1250, LIV_0745, LIV_0037, LIV_1686